# Poseidonibacter lekithochrous DSM 100870

Carbohydrate-active enzymes of this genome, by CAZy family (locus or protein name [GenBank protein]).
Taxonomy ID: 1904463
Lineage: cellular organisms; Bacteria; Pseudomonadati; Campylobacterota; Epsilonproteobacteria; Campylobacterales; Arcobacteraceae; Poseidonibacter
Glycoside Hydrolases (GH) in 3 proteins; GlycosylTransferases (GT) in 29 proteins; Polysaccharide Lyases (PL) in 1 proteins; Carbohydrate Esterases (CE) in 1 proteins

GH3
  ALEK_1130 [QKJ22409.1]
GH102
  ALEK_3241 [QKJ24445.1]
GHnc
  ALEK_0136 [QKJ21456.1]
GT2
  ALEK_0269 [QKJ21589.1]
  ALEK_2344 [QKJ23599.1]
  ALEK_2543 [QKJ23788.1]
GT4
  ALEK_2531 [QKJ23776.1]
  ALEK_2342 [QKJ23597.1]
  ALEK_2348 [QKJ23603.1]
  ALEK_1000 [QKJ22281.1]
  ALEK_2347 [QKJ23602.1]
  ALEK_2524 (fragment) [QKJ23769.1]
  ALEK_0999 [QKJ22280.1]
  ALEK_2535 [QKJ23780.1]
  ALEK_2356 [QKJ23611.1]
  ALEK_1005 [QKJ22286.1]
GT9
  ALEK_2545 (WaaC) [QKJ23790.1]
  ALEK_1135 [QKJ22414.1]
  ALEK_2542 (WaaQ) [QKJ23787.1]
  ALEK_2534 [QKJ23779.1]
  ALEK_2530 (WaaF) [QKJ23775.1]
GT19
  ALEK_3339 (LpxB) [QKJ24543.1]
GT26
  ALEK_2341 [QKJ23596.1]
GT28
  ALEK_2944 (MurG) [QKJ24162.1]
GT30
  ALEK_2872 (KdtA) [QKJ24095.1]
GT51
  ALEK_2937 (PbpA) [QKJ24155.1]
GT119
  ALEK_1565 (RodA) [QKJ22836.1]
  ALEK_2945 (FtsW) [QKJ24163.1]
GT121
  ALEK_2532 [QKJ23777.1]
GTnc
  ALEK_2533 [QKJ23778.1]
  ALEK_3003 [QKJ24215.1]
  ALEK_2266 [QKJ23523.1]
PL12
  ALEK_1004 [QKJ22285.1]
CE11
  ALEK_0430 (LpxC) [QKJ21733.1]